L-lysine degradation via saccharopine pathway in Pseudoluteimonas lycopersici

Class: Amino-acid degradation. Proteins placed by automatic annotation (unreviewed entries).

Sub-pathway: glutaryl-CoA from L-lysine
Step 6 of 6: dihydrolipoyllysine-residue succinyltransferase (EC 2.3.1.61). Genes: sucB (FNZ56_02360, A0A516V2P0)
  N(6)-[(R)-dihydrolipoyl]-L-lysyl-[protein] + succinyl-CoA = N(6)-[(R)-S(8)-succinyldihydrolipoyl]-L-lysyl-[protein] + CoA [RHEA:15213]
